UDP-N-acetyl-alpha-D-glucosamine biosynthesis in Gallus gallus

Class: Nucleotide-sugar biosynthesis. Proteins placed by automatic annotation (unreviewed entries).

Sub-pathway: alpha-D-glucosamine 6-phosphate from D-fructose 6-phosphate
Step 1 of 1: glutamine--fructose-6-phosphate transaminase (isomerizing) (EC 2.6.1.16). Genes: RCJMB04_26h2 (Q5ZIG5)
  D-fructose 6-phosphate + L-glutamine = D-glucosamine 6-phosphate + L-glutamate [RHEA:13237]
